One subsystem of Path2Models BMID000000141997, a genome-scale metabolic model of Cryptococcus neoformans var. neoformans serotype D (strain B-3501A): 19 reactions and 31 genes.
The model assigns no subsystems; reactions are grouped by the KEGG pathway of their KEGG reaction, so a group may be only a fragment of its pathway. Arrows are two-way because the pipeline did not curate directions.

- H2O + crotonoyl-CoA(4-) ⇌ (S)-3-hydroxybutanoyl-CoA(4-) in the intracellular. (S)-3-Hydroxybutanoyl-CoA hydro-lyase (EC 4.2.1.-, 4.2.1.116, 4.2.1.17, 4.2.1.55), encoded by CNBH0240.
- H(+) + NADH(2-) + acetoacetyl-CoA(4-) ⇌ (S)-3-hydroxybutanoyl-CoA(4-) + NAD(+) in the intracellular. (S)-3-Hydroxybutanoyl-CoA:NAD+ oxidoreductase (EC 1.1.1.157, 1.1.1.211, 1.1.1.35), encoded by CNBC3610 or CNBH2290 or CNBL0440 or CNBG0390.
- H(+) + acetoacetyl-CoA(4-) + NADPH ⇌ (S)-3-hydroxybutanoyl-CoA(4-) + NADP(+) in the intracellular. (S)-3-Hydroxybutanoyl-CoA:NADP+ oxidoreductase (EC 1.1.1.157, 1.1.1.35), encoded by CNBG0390 or CNBC3610 or CNBH2290 or CNBL0440.
- 2 H(+) + succinate(2-) + NADPH ⇌ 4-oxobutanoate + H2O + NADP(+) in the intracellular. Succinate-semialdehyde:NADP+ oxidoreductase (EC 1.2.1.16, 1.2.1.79), encoded by CNBD4750 or CNBH0860.
- 2 H(+) + NADH(2-) + succinate(2-) ⇌ 4-oxobutanoate + H2O + NAD(+) in the intracellular. Succinate-semialdehyde:NAD+ oxidoreductase (EC 1.2.1.16, 1.2.1.24), encoded by CNBD4750 or CNBH0860.
- H(+) + NADH(2-) + crotonoyl-CoA(4-) ⇌ butanoyl-CoA + NAD(+) in the intracellular. Butanoyl-CoA:(acceptor) 2,3-oxidoreductase (EC 1.3.1.44, 1.3.8.1, 1.3.99.2), encoded by CNBG4450 or CNBJ2270 or CNBK2940.
- H(+) + crotonoyl-CoA(4-) + FADH2 ⇌ H(+) + butanoyl-CoA + FAD in the intracellular. Butanoyl-CoA:oxygen 2-oxidoreductase (EC 1.3.3.6, 1.3.8.1, 1.3.8.7, 1.3.99.-, 1.3.99.2, 1.3.99.3), encoded by CNBJ2270 or CNBK2940 or CNBG4450.
- 4-oxobutanoate + L-glutamate ⇌ 4-aminobutanoate + 2-oxoglutarate in the intracellular. 4-aminobutanoate:2-oxoglutarate aminotransferase (EC 2.6.1.19), encoded by CNBC2490 or CNBD4320 or CNBE1800 or CNBH0840.
- H(+) + L-glutamate ⇌ CO(2) + 4-aminobutanoate in the intracellular. L-glutamate 1-carboxy-lyase (4-aminobutanoate-forming) (EC 4.1.1.15, 4.1.1.19), encoded by CNBI3070.
- 4-oxobutanoate + L-alanine zwitterion ⇌ 4-aminobutanoate + pyruvate in the intracellular. 4-aminobutyrate transaminase (pyruvate dependent) (EC 2.6.1.-, 2.6.1.96), encoded by CNBC2490 or CNBD4320 or CNBE1800 or CNBH0840.
- H(+) + 2 pyruvate ⇌ CO(2) + 2-acetyllactate in the intracellular. pyruvate:pyruvate acetaldehydetransferase (decarboxylating) (EC 2.2.1.6, 4.1.3.18), encoded by CNBA2410 or CNBN1410.
- H(+) + CO(2) + reduced ferredoxin + acetyl-CoA(4-) ⇌ CoA + oxidized ferredoxin + pyruvate in the intracellular. pyruvate:ferredoxin 2-oxidoreductase (CoA-acetylating) (EC 1.2.7.-, 1.2.7.1), encoded by CNBD0550 or CNBD3910 or CNBF0450 or CNBI1220.
- CoA + pyruvate ⇌ acetyl-CoA(4-) + formate in the intracellular. Acetyl-CoA:formate C-acetyltransferase (EC 1.97.1.4, 2.3.1.54), encoded by CNBD0550 or CNBD3910 or CNBF0450 or CNBI1220.
- CoA + acetoacetyl-CoA(4-) ⇌ 2 acetyl-CoA(4-) in the intracellular. Acetyl-CoA:acetyl-CoA C-acetyltransferase (EC 2.3.1.16, 2.3.1.9), encoded by CNBC1890.
- H(+) + CoA + (3S)-3-hydroxy-3-methylglutaryl-CoA(5-) ⇌ acetoacetyl-CoA(4-) + H2O + acetyl-CoA(4-) in the intracellular. acetyl-CoA:acetoacetyl-CoA C-acetyltransferase (thioester-hydrolysing, carboxymethyl-forming) (EC 2.3.3.10, 4.1.3.5), encoded by CNBC2090 or CNBG2100.
- acetoacetate + succinyl-CoA(5-) ⇌ acetoacetyl-CoA(4-) + succinate(2-) in the intracellular. succinyl-CoA:acetoacetate CoA-transferase (EC 2.8.3.5), encoded by CNBI0970.
- diphosphate(3-) + acetoacetyl-CoA(4-) + AMP ⇌ CoA + acetoacetate + ATP in the intracellular. Acetoacetate:CoA ligase (AMP-forming) (EC 6.2.1.16), encoded by CNBE4890.
- acetoacetate + acetyl-CoA(4-) ⇌ (3S)-3-hydroxy-3-methylglutaryl-CoA(5-) in the intracellular. (S)-3-hydroxy-3-methylglutaryl-CoA acetoacetate-lyase (acetyl-CoA-forming) (EC 4.1.3.4), encoded by CNBC7020.
- succinate(2-) + Ubiquinone ⇌ Ubiquinol + fumarate(2-) in the intracellular. Succinate:ubiquinone oxidoreductase (EC 1.3.5.1), encoded by CNBA3400 or CNBB4910 or CNBG1290 or CNBH3130.

Genes: CNBA3400, CNBB4910, CNBG1290, CNBH3130, CNBC3610, CNBH2290, CNBL0440, CNBG0390, CNBH0240, CNBJ2270, CNBK2940, CNBG4450, CNBC1890, CNBC2090, CNBG2100, CNBC7020, CNBI0970, CNBD4750, CNBH0860, CNBC2490, CNBD4320, CNBE1800, CNBH0840, CNBI3070, CNBA2410, CNBN1410, CNBE4890, CNBD0550, CNBD3910, CNBF0450, CNBI1220

Subsystem: Butanoate metabolism